Tyrosine metabolism in Jannaschia aquimarina GSW M26
Subsystem of EMBL GEMs Jannaschia aquimarina GSW M26, a genome-scale metabolic model of Jannaschia aquimarina GSW M26. It holds 6 reactions and 4 genes.
The model file names no subsystems; reactions are grouped by the subsystem or pathway that their identifiers have in BiGG, VMH, KEGG or MetaCyc, so a group may be only a fragment of its pathway.

reaction | equation | compartment | EC | gene rule | PMID
4 Hydroxyphenylpyruvateoxygen oxidoreductase | 3-(4-Hydroxyphenyl)pyruvate + O2 → CO2 + Homogentisate | cytosol | 1.13.11.27 | WP_043918604.1 | -
Homogentisateoxygen 1 2 oxidoreductase  decyclizing | O2 + Homogentisate → H+ + 4 Maleylacetoacetate | cytosol | 1.13.11.5 | WP_043919714.1 | -
Maleylacetoacetate isomerase | 4 Maleylacetoacetate → 4 Fumarylacetoacetate | cytosol | 5.2.1.2 | WP_043917930.1 | -
Fumarylacetoacetase | H2O + 4 Fumarylacetoacetate → Acetoacetate + Fumarate + H+ | cytosol | 3.7.1.2 | - | -
2-hydroxyhepta-2,4-diene-1,7-dioate isomerase | 2-Hydroxyhepta-2-4-dienedioate ⇌ 2-Oxohept-3-ene-1,7-dioate | cytosol | - | WP_043919848.1 | -
2-oxo-hept-3-ene-1,7-dioate hydratase | H2O + 2-Oxohept-3-ene-1,7-dioate → 2,4-Dihydroxyhept-2-enedioate | cytosol | 4.2.1.- | - | -

Genes: WP_043918604.1, WP_043919714.1, WP_043919848.1, WP_043917930.1